Glycogen biosynthesis in Halobacillus locisalis

Class: Glycan biosynthesis. Proteins placed by automatic annotation (unreviewed entries).

Member: glucose-1-phosphate adenylyltransferase (EC 2.7.7.27). Genes: glgC (H0266_08645, A0A838CST7)
  alpha-D-glucose 1-phosphate + ATP + H(+) = ADP-alpha-D-glucose + diphosphate [RHEA:12120]
Member: starch synthase (EC 2.4.1.21). Genes: glgA (H0266_08655, A0A838CSG4)
  [(1->4)-alpha-D-glucosyl](n) + ADP-alpha-D-glucose = [(1->4)-alpha-D-glucosyl](n+1) + ADP + H(+) [RHEA:18189]
Other members. Genes: glgB (H0266_08640, A0A838CSA6)
